Chromatin organisation > DNA methylation > RNA-independent DNA methylation > BRAT1-BRP1 anti-silencing regulator complex > component BRAT1
Pisum sativum, MapMan bin assignment (PLAZA 5.0)

Identifier: 12.5.2.6.1
Parent bin: Chromatin organisation > DNA methylation > RNA-independent DNA methylation > BRAT1-BRP1 anti-silencing regulator complex

Genes assigned to this bin (1):
- Psat7g213760
